A KEGG organism pathway
Organism: Pongo abelii (Sumatran orangutan) (Eukaryotes > Animals > Mammals > Primates)
The steps and any description are KEGG's general ones. This genome's genes are matched to them by orthology.

## Reaction sequence 1
1. sn-Glycerol 3-phosphate => 1-Acyl-sn-glycerol 3-phosphate. sn-Glycerol 3-phosphate + Acyl-CoA <=> 1-Acyl-sn-glycerol 3-phosphate + CoA (R00851, EC 2.3.1.15). Catalysed by glycerol-3-phosphate O-acyltransferase 1/2: GPAM (100434054), 100438689, 100454430, GPAT2 (100456255), 112132105, 129047285; glycerol-3-phosphate O-acyltransferase 3/4: GPAT4 (100173520), GPAT3 (100450687).
2. 1-Acyl-sn-glycerol 3-phosphate => Phosphatidate. Phosphatidate + CoA <=> 1-Acyl-sn-glycerol 3-phosphate + Acyl-CoA (R02241, EC 2.3.1.51). Catalysed by lysophosphatidate acyltransferase: AGPAT1 (100432876), AGPAT2 (100449893); lysocardiolipin and lysophospholipid acyltransferase: LCLAT1 (100457286); lysophospholipid acyltransferase 1/2: MBOAT2 (100441988), MBOAT1 (100446075); lysophosphatidic acid acyltransferase / lysophosphatidylinositol acyltransferase: AGPAT4 (100173400), AGPAT3 (100174477); lysophosphatidiate acyltransferase: AGPAT5 (100171477).
3. Phosphatidate => 1,2-Diacyl-sn-glycerol. Phosphatidate + H2O <=> 1,2-Diacyl-sn-glycerol + Orthophosphate (R02239, EC 3.1.3.4). Catalysed by phospholipid phosphatase: PLPP2 (100442989), PLPP1 (100448168), PLPP3 (100455097); phosphatidate phosphatase LPIN: LPIN3 (100171775), LPIN2 (100451550), LPIN1 (100458857); diacylglycerol diphosphate phosphatase / phosphatidate phosphatase: PLPP4 (100431802), PLPP5 (100459035).
4. 1,2-Diacyl-sn-glycerol => Triacylglycerol. Triacylglycerol + CoA <=> 1,2-Diacyl-sn-glycerol + Acyl-CoA (R02251, EC 2.3.1.20). Catalysed by diacylglycerol O-acyltransferase 1: DGAT1 (100453587); diacylglycerol O-acyltransferase 2: DGAT2 (100442216); 2-acylglycerol O-acyltransferase 3: MOGAT3 (100439588).

## Reaction sequence 2
1. Triacylglycerol => 1,2-Diacyl-sn-glycerol. Triacylglycerol + H2O <=> 1,2-Diacyl-sn-glycerol + Fatty acid (R02250, EC 3.1.1.3). Catalysed by bile salt-stimulated lipase: CEL (100457585); patatin-like phospholipase domain-containing protein 3: PNPLA3 (100441666); pancreatic triacylglycerol lipase: PNLIP (100444635); pancreatic lipase-related protein 1: PNLIPRP1 (100444993); pancreatic lipase-related protein 2: PNLIPRP2 (100445870); pancreatic lipase-related protein 3: PNLIPRP3 (100441348); gastric triacylglycerol lipase: LIPF (100441090); patatin-like phospholipase domain-containing protein 2: PNPLA2 (100438169); hepatic triacylglycerol lipase: LIPC (100435208); endothelial lipase: LIPG (100462319).
2. 1,2-Diacyl-sn-glycerol => 1-Acylglycerol. 1,2-Diacyl-sn-glycerol + H2O <=> 1-Acylglycerol + Fatty acid (R02687, EC 3.1.1.3). Catalysed by bile salt-stimulated lipase: CEL; patatin-like phospholipase domain-containing protein 3: PNPLA3; pancreatic triacylglycerol lipase: PNLIP; pancreatic lipase-related protein 1: PNLIPRP1; pancreatic lipase-related protein 2: PNLIPRP2; pancreatic lipase-related protein 3: PNLIPRP3; gastric triacylglycerol lipase: LIPF; patatin-like phospholipase domain-containing protein 2: PNPLA2; hepatic triacylglycerol lipase: LIPC; endothelial lipase: LIPG.
3. 1-Acylglycerol => Glycerol. 1-Acylglycerol + H2O <=> Glycerol + Fatty acid (R01351, EC 3.1.1.23). Catalysed by acylglycerol lipase: MGLL (100462435); abhydrolase domain-containing protein 16A: ABHD16A (100173474).

## Further reactions
  Glycerol => sn-Glycerol 3-phosphate. ATP + Glycerol <=> ADP + sn-Glycerol 3-phosphate (R00847, EC 2.7.1.30). Catalysed by glycerol kinase: GK (100174547), GK3 (100456233), GK2 (100461962).
  1-Acylglycerol => 1-Acyl-sn-glycerol 3-phosphate. ATP + 1-Acylglycerol <=> ADP + 1-Acyl-sn-glycerol 3-phosphate (R02757, EC 2.7.1.94). Catalysed by acylglycerol kinase: AGK (100171735).
  1-Acylglycerol => 1,2-Diacyl-sn-glycerol. Acyl-CoA + 1-Acylglycerol <=> CoA + 1,2-Diacyl-sn-glycerol (R03755, EC 2.3.1.22). Catalysed by 2-acylglycerol O-acyltransferase 3: MOGAT3; 2-acylglycerol O-acyltransferase 2: MOGAT2 (100441845), 103891077; 2-acylglycerol O-acyltransferase 1: MOGAT1 (100433710); DGAT1/2-independent enzyme synthesizing storage lipids: TMEM68 (100446716).
  1,2-Diacyl-sn-glycerol => Phosphatidate. ATP + 1,2-Diacyl-sn-glycerol <=> ADP + Phosphatidate (R02240, EC 2.7.1.107). Catalysed by diacylglycerol kinase (ATP): DGKA (100172456), DGKZ (100431923), DGKH (100438777), DGKB (100439722), DGKK (100439951), DGKE (100440522), DGKD (100446422), DGKI (100452590), DGKQ (100457783), DGKG (100460596).
  Digalactosyl-diacylglycerol => 1,2-Diacyl-3-beta-D-galactosyl-sn-glycerol. Digalactosyl-diacylglycerol + H2O <=> 1,2-Diacyl-3-beta-D-galactosyl-sn-glycerol + D-Galactose (R04470, EC 3.2.1.22). Catalysed by alpha-galactosidase: GLA (100444354).
  Triacylglycerol => Fatty acid + 1,2-Diacyl-sn-glycerol. Glycerol + Fatty acid <=> Triacylglycerol (R01350, EC 3.1.1.34). Catalysed by lipoprotein lipase: LPL (100443394).
  1-Acylglycerol => 1,2-Diacyl-sn-glycerol. 2,3-Dehydroacyl-CoA + 1-Acylglycerol <=> CoA + 1,2-Diacyl-sn-glycerol (R03756, EC 2.3.1.22). Catalysed by 2-acylglycerol O-acyltransferase 3: MOGAT3; 2-acylglycerol O-acyltransferase 2: MOGAT2, 103891077; 2-acylglycerol O-acyltransferase 1: MOGAT1; DGAT1/2-independent enzyme synthesizing storage lipids: TMEM68.
  Glycerone => Glycerone phosphate. ATP + Glycerone <=> ADP + Glycerone phosphate (R01011, EC 2.7.1.29). Catalysed by triose/dihydroxyacetone kinase / FAD-AMP lyase (cyclizing): TKFC (100439500).
  Glycerol <=> D-Glyceraldehyde. Glycerol + NAD+ <=> D-Glyceraldehyde + NADH + H+ (R01036, EC 1.1.1.21). Catalysed by aldehyde reductase: AKR1B1 (100444840), AKR1B10 (100445201), 100445574.
  D-Glyceraldehyde <=> D-Glycerate. D-Glyceraldehyde + NAD+ + H2O <=> D-Glycerate + NADH + H+ (R01752, EC 1.2.1.3). Catalysed by aldehyde dehydrogenase (NAD+): ALDH3A2 (100171557), ALDH2 (100171596), ALDH1B1 (100174654), ALDH1B1 (129047785); aldehyde dehydrogenase family 9 member A1: ALDH9A1 (100173126); aldehyde dehydrogenase family 7 member A1: 100451192, ALDH7A1 (100461726).
  D-Glycerate => 2-Phospho-D-glycerate. D-Glycerate + ATP <=> 2-Phospho-D-glycerate + ADP (R08572, EC 2.7.1.165). Catalysed by glycerate 2-kinase: GLYCTK (100433498).
  Glycerol <=> D-Glyceraldehyde. Glycerol + NADP+ <=> D-Glyceraldehyde + NADPH + H+ (R01041, EC 1.1.1.2, 1.1.1.21). Catalysed by alcohol dehydrogenase (NADP+): AKR1A1 (100173796); aldehyde reductase: AKR1B1, AKR1B10, 100445574.

This pathway is Glycerolipid metabolism - Pongo abelii (Sumatran orangutan).
KEGG pathway pon00561
Class: Metabolism > Lipid metabolism

## Modules complete in this genome
  Acylglycerol degradation (M00098)
  Triacylglycerol biosynthesis (M00089)
